Fatty acids biosynthesis in Parviterribacteraceae bacterium J379

Genome GCA_024666565.1 (Actinomycetota); 11 of 15 orthologous groups present.

- AccB, Biotin carboxyl carrier protein (COG0511): LRS13_23430 (UUY03585.1, 70 aa)
- FabD, Malonyl CoA-acyl carrier protein transacylase (COG0331; EC 2.3.1.39): LRS13_05895 (UUY05061.1, 273 aa), LRS13_06680 (UUY05204.1, 285 aa), LRS13_07390 (UUY05337.1, 303 aa)
  holo-[ACP] + malonyl-CoA = malonyl-[ACP] + CoA
- FabH, 3-oxoacyl-[acyl-carrier-protein] synthase III (COG0332; EC 2.3.1.41;EC 2.3.1.180): LRS13_05890 (UUY05060.1, 339 aa), LRS13_06685 (UUY05205.1, 307 aa), LRS13_14850 (UUY01994.1, 334 aa)
  a fatty acyl-[ACP] + malonyl-[ACP] + H(+) = a 3-oxoacyl-[ACP] + holo-[ACP] + CO2; malonyl-[ACP] + acetyl-CoA + H(+) = 3-oxobutanoyl-[ACP] + CO2 + CoA
- FabG, 3-oxoacyl-[acyl-carrier-protein] reductase (COG1028; EC 1.1.1.100): LRS13_00510 (UUY06380.1, 223 aa), LRS13_01600 (UUY04251.1, 269 aa), LRS13_01820 (UUY04294.1, 229 aa), LRS13_03340 (UUY04584.1, 278 aa), LRS13_05885 (UUY05059.1, 231 aa), LRS13_05940 (UUY05068.1, 251 aa), LRS13_06405 (UUY06270.1, 271 aa), LRS13_06665 (UUY05201.1, 484 aa), LRS13_07380 (UUY05335.1, 265 aa), LRS13_07530 (UUY05364.1, 238 aa), LRS13_08935 (UUY05625.1, 238 aa), LRS13_08945 (UUY05627.1, 260 aa), LRS13_09215 (UUY05679.1, 253 aa), LRS13_09670 (UUY05766.1, 251 aa), LRS13_11375 (UUY06082.1, 311 aa), LRS13_12070 (UUY06208.1, 284 aa), LRS13_14560 (UUY01942.1, 279 aa), LRS13_14680 (UUY01963.1, 248 aa), LRS13_19895 (UUY02925.1, 228 aa), LRS13_20150 (UUY02971.1, 253 aa), LRS13_22080 (UUY03328.1, 288 aa), LRS13_23400 (UUY03579.1, 275 aa), LRS13_24380 (UUY03759.1, 259 aa), LRS13_24495 (UUY03782.1, 466 aa), LRS13_25330 (UUY03931.1, 289 aa)
  a (3R)-hydroxyacyl-[ACP] + NADP(+) = a 3-oxoacyl-[ACP] + NADPH + H(+)
- FabI, Enoyl-[acyl-carrier-protein] reductase (COG0623; EC 1.3.1.9): LRS13_05865 (UUY05055.1, 266 aa), LRS13_06710 (UUY05210.1, 278 aa), LRS13_11585 (UUY06121.1, 276 aa)
  a 2,3-saturated acyl-[ACP] + NAD(+) = a (2E)-enoyl-[ACP] + NADH + H(+)
- FabB, 3-oxoacyl-[acyl-carrier-protein] synthase (COG0304; EC 2.3.1.41): LRS13_05875 (UUY05057.1, 397 aa), LRS13_06695 (UUY05207.1, 397 aa)
  a fatty acyl-[ACP] + malonyl-[ACP] + H(+) = a 3-oxoacyl-[ACP] + holo-[ACP] + CO2
- PaaJ, Acetyl-CoA acetyltransferase (COG0183; EC 2.3.1.9): LRS13_00385 (UUY04022.1, 405 aa), LRS13_00480 (UUY04041.1, 388 aa), LRS13_03305 (UUY04577.1, 406 aa), LRS13_06410 (UUY05155.1, 399 aa), LRS13_11250 (UUY06058.1, 381 aa), LRS13_11750 (UUY06148.1, 393 aa), LRS13_20890 (UUY03106.1, 387 aa), LRS13_24490 (UUY03781.1, 430 aa)
  2 acetyl-CoA = acetoacetyl-CoA + CoA
- FadB, 3-hydroxyacyl-CoA dehydrogenase (COG1250; EC 1.1.1.35): LRS13_00380 (UUY04021.1, 736 aa), LRS13_03310 (UUY04578.1, 724 aa), LRS13_20905 (UUY03109.1, 180 aa), LRS13_20910 (UUY03110.1, 365 aa), LRS13_21970 (UUY03307.1, 265 aa), LRS13_22595 (UUY03425.1, 369 aa), LRS13_22600 (UUY03426.1, 291 aa)
  a (3S)-3-hydroxyacyl-CoA + NAD(+) = a 3-oxoacyl-CoA + NADH + H(+)
- CaiD, Enoyl-CoA hydratase/carnithine racemase (COG1024; EC 4.2.1.17;EC 4.2.1.149): LRS13_00380 (UUY04021.1, 736 aa), LRS13_03310 (UUY04578.1, 724 aa), LRS13_06455 (UUY05164.1, 259 aa), LRS13_07055 (UUY05273.1, 255 aa), LRS13_08655 (UUY05572.1, 299 aa), LRS13_12915 (UUY01632.1, 228 aa), LRS13_12985 (UUY01645.1, 237 aa), LRS13_16685 (UUY02333.1, 263 aa), LRS13_17925 (UUY02556.1, 256 aa), LRS13_20990 (UUY03126.1, 264 aa), LRS13_21090 (UUY03144.1, 259 aa), LRS13_22595 (UUY03425.1, 369 aa), LRS13_23325 (UUY03566.1, 262 aa), LRS13_23435 (UUY03586.1, 261 aa), LRS13_24330 (UUY03750.1, 248 aa)
  (1) a 4-saturated-(3S)-3-hydroxyacyl-CoA = a (3E)-enoyl-CoA + H2O. (2) a (3S)-3-hydroxyacyl-CoA = a (2E)-enoyl-CoA + H2O; (R)-carnitinyl-CoA = crotonobetainyl-CoA + H2O
- CaiA, Acyl-CoA dehydrogenase (COG1960; EC 1.3.99.-): LRS13_00535 (UUY04050.1, 40 aa), LRS13_00540 (UUY04051.1, 361 aa), LRS13_00680 (UUY04076.1, 383 aa), LRS13_01605 (UUY04252.1, 394 aa), LRS13_01720 (UUY04274.1, 407 aa), LRS13_01755 (UUY04281.1, 300 aa), LRS13_01760 (UUY04282.1, 151 aa), LRS13_03315 (UUY04579.1, 386 aa), LRS13_03360 (UUY04587.1, 400 aa), LRS13_03380 (UUY04591.1, 405 aa), LRS13_03385 (UUY04592.1, 395 aa), LRS13_04890 (UUY04869.1, 387 aa), LRS13_05015 (UUY04890.1, 368 aa), LRS13_05020 (UUY04891.1, 403 aa), LRS13_06415 (UUY05156.1, 391 aa), LRS13_06450 (UUY05163.1, 391 aa), LRS13_07690 (UUY05394.1, 406 aa), LRS13_07730 (UUY05402.1, 351 aa), LRS13_08660 (UUY05573.1, 535 aa), LRS13_08695 (UUY05580.1, 383 aa), LRS13_08715 (UUY05584.1, 410 aa), LRS13_11735 (UUY06145.1, 377 aa), LRS13_14025 (UUY01841.1, 401 aa), LRS13_14125 (UUY01860.1, 466 aa), LRS13_14670 (UUY01962.1, 406 aa), LRS13_18810 (UUY06336.1, 528 aa), LRS13_19450 (UUY02840.1, 337 aa), LRS13_19455 (UUY02841.1, 383 aa), LRS13_20900 (UUY03108.1, 391 aa), LRS13_22620 (UUY03430.1, 388 aa), LRS13_23335 (UUY03568.1, 399 aa), LRS13_23395 (UUY03578.1, 387 aa), LRS13_23655 (UUY03628.1, 387 aa), LRS13_24510 (UUY03785.1, 438 aa), LRS13_24520 (UUY03787.1, 322 aa), LRS13_24675 (UUY03815.1, 421 aa)
- AcpP, Acyl carrier protein (COG0236): LRS13_05880 (UUY05058.1, 85 aa), LRS13_07385 (UUY05336.1, 83 aa), LRS13_15545 (UUY02127.1, 88 aa), LRS13_18900 (UUY02734.1, 2270 aa)
Not found in this genome: AccA (COG0825), AccC (COG0439), AccD (COG0777), FabA (COG0764)
